N(7)-methylguanine-tRNA biosynthesis in Wuchereria bancrofti

Class: tRNA modification. Proteins placed by automatic annotation (unreviewed entries).

Member: tRNA (guanine(46)-N(7))-methyltransferase (EC 2.1.1.33). Genes: WBA_LOCUS10504 (J9EXN6)
  guanosine(46) in tRNA + S-adenosyl-L-methionine = N(7)-methylguanosine(46) in tRNA + S-adenosyl-L-homocysteine [RHEA:42708]
Other members. Genes: WBA_LOCUS408 (J9F0J0)
